MapMan bin: Coenzyme metabolism > FMN/FAD biosynthesis > pyrimidine deaminase (PyrD)
Species: Quercus lobata
Database: MapMan bin assignment (PLAZA 5.0)
Identifier: 7.10.4
Parent bin: Coenzyme metabolism > FMN/FAD biosynthesis

Genes assigned to this bin (1):
- LOC115957768 (Cytidine/deoxycytidylate deaminase family protein)
